Tricarboxylic acid cycle in Aurantibacter aestuarii

Class: Carbohydrate metabolism. Proteins placed by automatic annotation (unreviewed entries).

Sub-pathway: (S)-malate from fumarate
Step 1 of 1: fumarate hydratase (EC 4.2.1.2). Genes: fumC (C7H52_08775, A0A2T1N933)
  (S)-malate = fumarate + H2O [RHEA:12460]

Sub-pathway: isocitrate from oxaloacetate
Step 1 of 2: citrate synthase (unknown stereospecificity) (EC 2.3.3.16); citrate (Si)-synthase (EC 2.3.3.1). Genes: gltA (C7H52_01065, A0A2T1NG32)
  oxaloacetate + acetyl-CoA + H2O = citrate + CoA + H(+) [RHEA:16845]
Step 2 of 2: aconitate hydratase (EC 4.2.1.3). Genes: C7H52_06880 (A0A2T1N851)
  citrate = D-threo-isocitrate [RHEA:10336]

Sub-pathway: succinate from succinyl-CoA (ligase route)
Step 1 of 1: succinate--CoA ligase (ADP-forming) (EC 6.2.1.5); succinate--CoA ligase (GDP-forming) (EC 6.2.1.4). Genes: sucC (C7H52_11555, A0A2T1N4Y4), sucD (C7H52_08010, A0A2T1N8Q2)
  succinate + ATP + CoA = succinyl-CoA + ADP + phosphate [RHEA:17661]
  GTP + succinate + CoA = succinyl-CoA + GDP + phosphate [RHEA:22120]
